Organism: Tianweitania sediminis. Proteins placed by automatic annotation (unreviewed entries).

Sub-pathway: L-cysteine from L-serine
Step 1 of 2: serine O-acetyltransferase (EC 2.3.1.30). Genes: cysE (J5Y06_13415, A0A8J7UHX0)
  L-serine + acetyl-CoA = O-acetyl-L-serine + CoA [RHEA:24560]

Pathway: L-cysteine biosynthesis (amino-acid biosynthesis) in Tianweitania sediminis.
